Dafachronic acid biosynthesis in Esox lucius

Class: Steroid hormone biosynthesis. Proteins placed by automatic annotation (unreviewed entries).

Member: cholesterol 7-desaturase (EC 1.14.19.21). Genes: ENSELUG00000016809.3 (A0A3P8YKB6)
  cholesterol + NADPH + O2 + H(+) = 7-dehydrocholesterol + NADP(+) + 2 H2O [RHEA:45024]
  cholesterol + NADH + O2 + H(+) = 7-dehydrocholesterol + NAD(+) + 2 H2O [RHEA:51644]
